Organism: Agrococcus pavilionensis RW1. Proteins placed by automatic annotation (unreviewed entries).

Member: phosphoenolpyruvate guanylyltransferase (EC 2.7.7.105). Genes: fbiD (L332_04070, U1MSJ7)
  phosphoenolpyruvate + GTP + H(+) = enolpyruvoyl-2-diphospho-5'-guanosine + diphosphate [RHEA:30519]

Pathway: coenzyme F420 biosynthesis (cofactor biosynthesis) in Agrococcus pavilionensis RW1.
